# Solute transport > carrier-mediated transport > APC superfamily > AAAP family > auxin transporter (AUX/LAX)

Organism: Oropetium thomaeum
Source: MapMan bin assignment (PLAZA 5.0)

Genes assigned to this bin (4):
Ot_Chr1_g24646, Ot_Chr3_g12837, Ot_Chr4_g00675, Ot_Chr5_gn36064

Identifier: 24.2.3.4.5
Parent bin: Solute transport > carrier-mediated transport > APC superfamily > AAAP family
